Acetyl-CoA biosynthesis in Pseudooceanicola algae

Class: Metabolic intermediate biosynthesis. Proteins placed by automatic annotation (unreviewed entries).

Sub-pathway: acetyl-CoA from acetate
Step 1 of 2: acetate kinase (EC 2.7.2.1). Genes: ackA (PSAL_014490, A0A418SEW5)
  acetate + ATP = acetyl phosphate + ADP [RHEA:11352]
